Canavanine biosynthesis

Organism: Physcomitrella patens
Source: Plant Reactome R-PPA-1119444; GO: amino acid biosynthetic process (GO:0008652)

Inferred computationally, by protein orthology, from the curated rice pathway; names of forms and residue numbers follow that pathway's proteins.

Part of: Amino acid biosynthesis

Steps in order:

(1) L-canaline+carbamoyl-phosphate->O-ureidohomoserine+phosphate
Inputs: L-canaline + CAP
Outputs: O-ureidohomoserine + Pi
Location: cytosol
Catalysed by: Ornithine carbamoyltransferase, ornithine carbamoyltransferase activity (EC 2.1.3.3)
Where:
  CAP = carbamoyl phosphate(2-)
  Ornithine carbamoyltransferase = any of Homologues of aspartate carbamoyltransferase (LOC_OS08G15030.1), Homologues of ornithine carbamoyltransferase (LOC_OS02G47590)
  Homologues of aspartate carbamoyltransferase (LOC_OS08G15030.1) = any of LOC112288230, LOC112287051
  Homologues of ornithine carbamoyltransferase (LOC_OS02G47590) = any of LOC112292645, Pp3c9_2740, LOC112286843
Leads to: step 2

(2) O-ureidohomoserine+L-aspartate+ATP->canavaninosuccinate+AMP+diphosphate
Inputs: O-ureidohomoserine + L-Asp + ATP
Outputs: canavaninosuccinate + AMP + PPi
Location: cytosol
Catalysed by: Homologues of argininosuccinate synthase (LOC_OS12G13320.1), argininosuccinate synthase activity (EC 6.3.4.5)
Where:
  L-Asp = L-aspartate(1-)
  Homologues of argininosuccinate synthase (LOC_OS12G13320.1) = any of LOC112286250, Pp3c12_4480

Genes (7): LOC112286250, LOC112286843, LOC112287051, LOC112288230, LOC112292645, Pp3c12_4480, Pp3c9_2740